Fatty acid oxidation in Paenibacillus ihumii DSM 100664
Subsystem of AGORA2 Paenibacillus ihumii DSM 100664, a genome-scale metabolic model of Paenibacillus ihumii DSM 100664, version 2.01. It holds 9 reactions and 7 genes.
Reactions are grouped by the subsystem they have in other AGORA2 strains.

1. acetyl-CoA C-acyltransferase (butanoyl-CoA) (r) (ACACT2r), EC 2.3.1.16
   Acetyl-CoA + Butanoyl-CoA <-> 3-Oxohexanoyl-CoA + Coenzyme A  (cytoplasm)
   Genes: BN2762_RS16820 or BN2762_RS16820 or BN2762_RS18065

2. acetyl-CoA C-acyltransferase (hexanoyl-CoA) (r) (ACACT3r), EC 2.3.1.16
   Acetyl-CoA + Hexanoyl-CoA (n-C6:0CoA) <-> 3-Oxooctanoyl-CoA + Coenzyme A  (cytoplasm)
   Genes: BN2762_RS16820 or BN2762_RS18065

3. acetyl-CoA C-acyltransferase (octanoyl-CoA) (r) (ACACT4r), EC 2.3.1.16
   Acetyl-CoA + Octanoyl-CoA (n-C8:0CoA) <-> 3-Oxodecanoyl-CoA + Coenzyme A  (cytoplasm)
   Genes: BN2762_RS16820 or BN2762_RS16820 or BN2762_RS18065

4. acetyl-CoA C-acyltransferase (decanoyl-CoA) (r) (ACACT5r), EC 2.3.1.16
   Acetyl-CoA + Decanoyl-CoA (n-C10:0CoA) <-> 3-Oxododecanoyl-CoA + Coenzyme A  (cytoplasm)
   Genes: BN2762_RS16820 or BN2762_RS16820 or BN2762_RS18065

5. acetyl-CoA C-acyltransferase (dodecanoyl-CoA) (r) (ACACT6r), EC 2.3.1.16
   Acetyl-CoA + Dodecanoyl-CoA (n-C12:0CoA) <-> 3-Oxotetradecanoyl-CoA + Coenzyme A  (cytoplasm)
   Genes: BN2762_RS16820 or BN2762_RS16820

6. acetyl-CoA C-acyltransferase (tetradecanoyl-CoA) (r) (ACACT7r), EC 2.3.1.16
   Acetyl-CoA + Tetradecanoyl-CoA (n-C14:0CoA) <-> 3-oxopalmitoyl-CoA(4-) + Coenzyme A  (cytoplasm)
   Genes: BN2762_RS16820 or BN2762_RS18065

7. Acetyl Coenzyme A Carboxylase (ACCOAC), EC 6.4.1.2
   Acetyl-CoA + ATP + Bicarbonate -> ADP + proton + Malonyl-CoA + hydrogenphosphate  (cytoplasm)
   Genes: BN2762_RS20995 or BN2762_RS21000

8. Malonyl Coenzyme A-Acp Transacylase (MCOATA), EC 2.3.1.85
   acyl carrier protein + Malonyl-CoA <-> Coenzyme A + Malonyl-[acyl-carrier protein]  (cytoplasm)
   Genes: BN2762_RS07475 or BN2762_RS19250 or BN2762_RS19240

9. Acetyl Coenzyme A Acp Transacylase (ACOATA), EC 2.3.1.38
   acyl carrier protein + Acetyl-CoA <-> Acetyl-ACP + Coenzyme A  (cytoplasm)
   Genes: BN2762_RS19240